A KEGG organism pathway
Organism: Planctomicrobium mucosum (Prokaryotes > Bacteria > Planctomycetota > Planctomicrobium)
Derived from the reference map by orthology, which does not show that the pathway is active here.
Only part of this genome's gene assignments is listed here.

## Reactions
L-Serine => Pyruvate. L-Serine <=> Pyruvate + Ammonia (R00220, EC 4.3.1.19). Catalysed by threonine dehydratase: ilvA (SH668x_002446).
L-Threonine => 2-Oxobutanoate. L-Threonine <=> 2-Oxobutanoate + Ammonia (R00996, EC 4.3.1.19). Catalysed by threonine dehydratase: ilvA.

This pathway is Glycine, serine and threonine metabolism - Planctomicrobium mucosum.
KEGG pathway pmus00260
Class: Metabolism > Amino acid metabolism

Serine is derived from 3-phospho-D-glycerate, an intermediate of glycolysis, and glycine is derived from serine. Threonine is an essential amino acid, which animals cannot synthesize. In bacteria and plants, threonine is derived from aspartate.
